Organism: Brassica oleracea
Source: PlantRegMap
Method: promoter motif matches that lie in conserved elements or pass the FunTFBS conservation filter

Targets with a functional binding site (FunTFBS) (91):
LOC106292336, LOC106292740, LOC106294897, LOC106295354, LOC106296217, LOC106296262, LOC106296426, LOC106296447, LOC106296555, LOC106296705, LOC106297913, LOC106298400, LOC106298871, LOC106299165, LOC106300543, LOC106301283, LOC106301468, LOC106302015, LOC106302919, LOC106304721, LOC106305036, LOC106305831, LOC106307303, LOC106308237, LOC106309372,
LOC106309450, LOC106309455, LOC106310006, LOC106310241, LOC106310298, LOC106310828, LOC106310928, LOC106310997, LOC106311667, LOC106311840, LOC106311842, LOC106312561, LOC106312624, LOC106314192, LOC106314315, LOC106314600, LOC106315460, LOC106315731, LOC106316673, LOC106317139, LOC106318223, LOC106319406, LOC106319524, LOC106320667, LOC106321027,
LOC106322997, LOC106323150, LOC106323606, LOC106323674, LOC106324175, LOC106324505, LOC106324973, LOC106325744, LOC106325914, LOC106325982, LOC106326228, LOC106326294, LOC106326299, LOC106326598, LOC106326738, LOC106326923, LOC106327007, LOC106327086, LOC106327183, LOC106327487, LOC106328641, LOC106328782, LOC106331653, LOC106332177, LOC106332493,
LOC106332572, LOC106332692, LOC106332720, LOC106333910, LOC106334465, LOC106335230, LOC106335312, LOC106336627, LOC106336819, LOC106338664, LOC106340471, LOC106341215, LOC106341521, LOC106343397, LOC106343521, TRNAD-GUC

Targets with a motif in a conserved element (274):
atp1, cob, LOC106292211, LOC106292406, LOC106292793, LOC106293288, LOC106293456, LOC106293774, LOC106293808, LOC106293841, LOC106294090, LOC106294196, LOC106295162, LOC106295323, LOC106295373, LOC106295446, LOC106295619, LOC106295629, LOC106296009, LOC106296330, LOC106296367, LOC106296409, LOC106296824, LOC106296875, LOC106297908,
LOC106297924, LOC106298217, LOC106298297, LOC106298521, LOC106298525, LOC106298531, LOC106298654, LOC106298826, LOC106298834, LOC106299028, LOC106299113, LOC106299910, LOC106300041, LOC106300408, LOC106300516, LOC106300519, LOC106300578, LOC106300810, LOC106300894, LOC106300963, LOC106301116, LOC106301403, LOC106301760, LOC106301901, LOC106302270,
LOC106302530, LOC106304499, LOC106304582, LOC106305336, LOC106305341, LOC106305510, LOC106305637, LOC106305709, LOC106305807, LOC106306017, LOC106306373, LOC106306504, LOC106306668, LOC106306746, LOC106306880, LOC106307001, LOC106307043, LOC106307093, LOC106307129, LOC106307551, LOC106307853, LOC106307877, LOC106307878, LOC106307963, LOC106308022,
LOC106308067, LOC106308437, LOC106309106, LOC106309312, LOC106309514, LOC106309782, LOC106309968, LOC106309989, LOC106310028, LOC106310290, LOC106310585, LOC106310667, LOC106310676, LOC106310735, LOC106310787, LOC106310807, LOC106311606, LOC106311686, LOC106311729, LOC106311853, LOC106311879, LOC106311937, LOC106312222, LOC106312302, LOC106312406,
LOC106312515, LOC106312596, LOC106312759, LOC106313391, LOC106313392, LOC106313439, LOC106313469, LOC106313487, LOC106313670, LOC106313913, LOC106313997, LOC106314699, LOC106315550, LOC106315647, LOC106316030, LOC106316269, LOC106316387, LOC106316436, LOC106316671, LOC106316972, LOC106316990, LOC106317320, LOC106317812, LOC106318062, LOC106318179,
LOC106318393, LOC106318460, LOC106318924, LOC106319053, LOC106319597, LOC106319680, LOC106319759, LOC106320105, LOC106320312, LOC106320327, LOC106320914, LOC106321015, LOC106321076, LOC106321325, LOC106322418, LOC106322465, LOC106322762, LOC106322979, LOC106323456, LOC106323836, LOC106324256, LOC106324312, LOC106324542, LOC106324793, LOC106324833,
LOC106324870, LOC106324964, LOC106324965, LOC106325167, LOC106325220, LOC106325321, LOC106325402, LOC106325435, LOC106325466, LOC106325542, LOC106325709, LOC106325872, LOC106326112, LOC106326356, LOC106326360, LOC106326454, LOC106326759, LOC106327090, LOC106327188, LOC106327209, LOC106327440, LOC106327456, LOC106327476, LOC106327648, LOC106327660,
LOC106327734, LOC106327735, LOC106328014, LOC106328291, LOC106328866, LOC106329088, LOC106329288, LOC106329337, LOC106329363, LOC106329468, LOC106329491, LOC106329624, LOC106329816, LOC106329854, LOC106329888, LOC106330044, LOC106330117, LOC106330295, LOC106330623, LOC106331131, LOC106331269, LOC106331350, LOC106331432, LOC106331519, LOC106331755,
LOC106331843, LOC106332148, LOC106332184, LOC106332699, LOC106332935, LOC106332973, LOC106333022, LOC106333086, LOC106333174, LOC106333296, LOC106333360, LOC106333662, LOC106333761, LOC106333779, LOC106333846, LOC106333976, LOC106334083, LOC106334261, LOC106334544, LOC106334774, LOC106334846, LOC106335389, LOC106335432, LOC106335562, LOC106335742,
LOC106335864, LOC106335960, LOC106335973, LOC106336216, LOC106336218, LOC106336811, LOC106336901, LOC106337195, LOC106337962, LOC106337964, LOC106338014, LOC106338564, LOC106338723, LOC106339058, LOC106339105, LOC106339220, LOC106339226, LOC106339400, LOC106339426, LOC106339552, LOC106339861, LOC106340229, LOC106340401, LOC106340580, LOC106340738,
LOC106340924, LOC106340950, LOC106341607, LOC106341679, LOC106341911, LOC106341914, LOC106342310, LOC106342347, LOC106342497, LOC106343017, LOC106343286, LOC106343334, LOC106343664, LOC106343967, LOC106343993, LOC106344279, LOC106344424, LOC106344497, LOC106344551, orf120, TRNAA-AGC, TRNAF-GAA, TRNAP-UGG, trnS

Regulon: LOC106315729 targets
Product: WRKY transcription factor 22
